Organism: Chlamydomonas reinhardtii
Source: MapMan bin assignment (PLAZA 5.0)

Protein (1):
- CHLRE_03g149800v5 (uncharacterized protein)

TON1-TRM-PP2A (TTP) band formation complex (4):
- CHLRE_11g477300v5 (uncharacterized protein)
- CHLRE_03g199983v5 (uncharacterized protein)
- CHLRE_01g047900v5 (uncharacterized protein)
- CHLRE_09g398850v5 (uncharacterized protein)

Motor protein (2):
CHLRE_16g656700v5, CHLRE_03g200600v5

MapMan bin: Cell cycle organisation > cytokinesis > preprophase microtubule organization
Identifier: 13.4.1
Parent bin: Cell cycle organisation > cytokinesis
Child terms with annotated genes: Cell cycle organisation > cytokinesis > preprophase microtubule organization > microtubule-associated protein (MOR1) (1); Cell cycle organisation > cytokinesis > preprophase microtubule organization > TON1-TRM-PP2A (TTP) preprophase band formation complex (4); Cell cycle organisation > cytokinesis > preprophase microtubule organization > microtubule-based motor protein (Kinesin-14) (2)
